AK5: predicted functional interactions
Reactome functional interaction network. Organism: Homo sapiens.

AK5 has a predicted functional interaction (classifier score) with CMPK1 (0.92).